DTTP biosynthesis in Sphingobacterium puteale

Class: Pyrimidine metabolism. Proteins placed by automatic annotation (unreviewed entries).

Member: thymidylate synthase (EC 2.1.1.45). Genes: thyA (D7322_18925, A0A420VU90)
  dUMP + (6R)-5,10-methylene-5,6,7,8-tetrahydrofolate = 7,8-dihydrofolate + dTMP [RHEA:12104]
